Chromatin organisation > post-translational histone modification > histone lysine methylation > class-I histone methyltransferase activities > PRC2 histone methylation complex > VRN/FIS/EMF core subcomplexes > component FIE
Elaeis guineensis, MapMan bin assignment (PLAZA 5.0)

Identifier: 12.3.3.2.1.1.2
Parent bin: Chromatin organisation > post-translational histone modification > histone lysine methylation > class-I histone methyltransferase activities > PRC2 histone methylation complex > VRN/FIS/EMF core subcomplexes

Genes assigned to this bin (1):
- p5.00_sc00320_p0003
